Pathway: Other glycan degradation - Thermofilum adornatum 1505
KEGG pathway tcb00511
Organism: Thermofilum adornatum 1505 (Prokaryotes > Archaea > Thermoproteota > Thermofilum)
Genes are placed on KEGG's reference pathway by orthology. The organism may not use every step.
Class: Metabolism > Glycan biosynthesis and metabolism

## Genes
TCARB_1150: Beta-galactosidase / Beta-glucosidase / Beta-fucosidase [K01190; EC 3.2.1.23]
TCARB_0424: Beta-galactosidase / Beta-glucosidase / Beta-fucosidase [K01190; EC 3.2.1.23]
TCARB_0610: Alpha-mannosidase [K01191; EC 3.2.1.24]
